# Arginine biosynthesis - Rhinopithecus bieti (black snub-nosed monkey)
KEGG pathway rbb00220
Organism: Rhinopithecus bieti (black snub-nosed monkey) (Eukaryotes > Animals > Mammals > Primates)
Derived from the reference map by orthology, which does not show that the pathway is active here.
Class: Metabolism > Amino acid metabolism

## Urea cycle (module M00029, complete in this genome)
Step 1: Ammonia => Carbamoyl phosphate. 2 ATP + Ammonia + CO2 + H2O <=> 2 ADP + Orthophosphate + Carbamoyl phosphate (R00149, EC 6.3.4.16). Catalysed by carbamoyl-phosphate synthase (ammonia): CPS1 (108540334).
Step 2: Carbamoyl phosphate + L-Ornithine => L-Citrulline. Carbamoyl phosphate + L-Ornithine <=> Orthophosphate + L-Citrulline (R01398, EC 2.1.3.3). Catalysed by ornithine carbamoyltransferase: OTC (108517161).
Step 3: L-Citrulline + L-Aspartate => N-(L-Arginino)succinate. ATP + L-Citrulline + L-Aspartate <=> AMP + Diphosphate + N-(L-Arginino)succinate (R01954, EC 6.3.4.5). Catalysed by argininosuccinate synthase: ASS1 (108512838).
Step 4: N-(L-Arginino)succinate => L-Arginine + Fumarate. N-(L-Arginino)succinate <=> Fumarate + L-Arginine (R01086, EC 4.3.2.1). Catalysed by argininosuccinate lyase: ASL (108528000).
Step 5: L-Arginine => L-Ornithine + Urea. L-Arginine + H2O <=> L-Ornithine + Urea (R00551, EC 3.5.3.1). Catalysed by arginase: ARG1 (108515698), ARG2 (108533719).

## Ornithine-ammonia cycle (module M00978, partly present)
Step 1: Ammonia => L-Glutamine. ATP + L-Glutamate + Ammonia <=> ADP + Orthophosphate + L-Glutamine (R00253, EC 6.3.1.2). Catalysed by glutamine synthetase: GLUL (108512715).
Step 2: L-Glutamine => Carbamoyl phosphate. 2 ATP + L-Glutamine + HCO3- + H2O <=> 2 ADP + Orthophosphate + L-Glutamate + Carbamoyl phosphate (R00575, EC 6.3.5.5). Catalysed by carbamoyl-phosphate synthase / aspartate carbamoyltransferase / dihydroorotase: CAD (108532706).
Step 3: Carbamoyl phosphate => L-Citrulline. Reaction R01398 (OTC), as in step 2 of module M00029.
Step 4: L-Citrulline => N-(L-Arginino)succinate. Reaction R01954 (ASS1), as in step 3 of module M00029.
Step 5: N-(L-Arginino)succinate => L-Arginine. Reaction R01086 (ASL), as in step 4 of module M00029.
Step 6: L-Arginine => CO2 + Ammonia. Reaction R13308. No gene is listed for this step.

## Further reactions
- L-Glutamate => N-Acetyl-L-glutamate. Acetyl-CoA + L-Glutamate <=> CoA + N-Acetyl-L-glutamate (R00259, EC 2.3.1.1). Catalysed by N-acetylglutamate synthase: NAGS (108532173).
- L-Glutamate <=> Ammonia. L-Glutamate + NAD+ + H2O <=> 2-Oxoglutarate + Ammonia + NADH + H+ (R00243, EC 1.4.1.3). Catalysed by glutamate dehydrogenase (NAD(P)+): 108525797, 108527835, 108533127, 108541892.
- L-Glutamate <=> Ammonia. L-Glutamate + NADP+ + H2O <=> 2-Oxoglutarate + Ammonia + NADPH + H+ (R00248, EC 1.4.1.3). Catalysed by glutamate dehydrogenase (NAD(P)+): 108525797, 108527835, 108533127, 108541892.
- L-Arginine <=> L-Citrulline. 2 L-Arginine + 4 Oxygen + 3 NADPH + 3 H+ <=> 2 Nitric oxide + 2 L-Citrulline + 3 NADP+ + 4 H2O (R00557, EC 1.14.13.39). Catalysed by nitric-oxide synthase, brain: NOS1 (108539288); nitric-oxide synthase, inducible: NOS2 (108539959); nitric-oxide synthase, endothelial: NOS3 (108532525).
- L-Glutamine => Ammonia. L-Glutamine + H2O <=> L-Glutamate + Ammonia (R00256, EC 3.5.1.2, 6.3.5.5). Catalysed by glutaminase: GLS2 (108516061), GLS (108527868); carbamoyl-phosphate synthase / aspartate carbamoyltransferase / dihydroorotase: CAD.
- 2-Oxoglutarate => L-Glutamate. L-Alanine + 2-Oxoglutarate <=> Pyruvate + L-Glutamate (R00258, EC 2.6.1.2). Catalysed by alanine transaminase: GPT2 (108534785), GPT (108536616).
- 2-Oxoglutarate => L-Glutamate. L-Aspartate + 2-Oxoglutarate <=> Oxaloacetate + L-Glutamate (R00355, EC 2.6.1.1). Catalysed by aspartate aminotransferase, cytoplasmic: GOT1L1 (108513570), GOT1 (108534958); aspartate aminotransferase, mitochondrial: GOT2 (108533911).

## Modules complete in this genome
- Urea cycle (M00029)
- Arginine biosynthesis, ornithine => arginine (M00844)
